# Homologous recombination - Bremia lactucae (lettuce downy mildew)
KEGG pathway blac03440
Organism: Bremia lactucae (lettuce downy mildew) (Eukaryotes > Protists > Stramenopiles > Oomycetes)
The steps and any description are KEGG's general ones. This genome's genes are matched to them by orthology.
Only part of this genome's gene assignments is listed here.
Class: Genetic Information Processing > Replication and repair

[Genes]
CCR75_001658 (94345430): cyclin-dependent kinase 2 [K02206; EC 2.7.11.22]
CCR75_005068 (94348823): DNA replication licensing factor MCM5 [K02209; EC 5.6.2.3]
CCR75_004784 (94348541): DNA replication licensing factor MCM7 [K02210; EC 5.6.2.3]
CCR75_002333 (94346101): DNA replication licensing factor MCM4 [K02212; EC 5.6.2.3]
CCR75_007135 (94350870): DNA polymerase delta subunit 1 [K02327; EC 2.7.7.7]
CCR75_002187 (94345957): DNA replication licensing factor MCM3 [K02541; EC 5.6.2.3]
CCR75_002368 (94346136): DNA replication licensing factor MCM6 [K02542; EC 5.6.2.3]
CCR75_005672 (94349420): DNA topoisomerase III [K03165; EC 5.6.2.1]
CCR75_004912 (94348669): DNA repair protein RAD51 [K04482]
CCR75_000959 (94344735): serine/threonine-protein kinase ATR [K06640; EC 2.7.11.1]
CCR75_005482 (94349234): replication factor A1 [K07466]
CCR75_001004 (94344780): ubiquitin-conjugating enzyme E2 N [K10580; EC 2.3.2.23]
CCR75_002175 (94345945): replication factor A3 [K10740]
CCR75_007144 (94350879): 26 proteasome complex subunit DSS1 [K10881]
CCR75_004223 (94347981): HUS1 checkpoint protein [K10903]
CCR75_000941 (94344717): histone H2A [K11251]
CCR75_005902 (94349647): E3 SUMO-protein ligase NSE2 [K22756; EC 2.3.2.-]
CCR75_008448 (94352171): non-structural maintenance of chromosomes element 4 [K22825]
